One subsystem of Path2Models BMID000000140253, a genome-scale metabolic model of Rahnella sp. (strain Y9602): 45 reactions and 60 genes.
The model assigns no subsystems; reactions are grouped by the KEGG pathway of their KEGG reaction, so a group may be only a fragment of its pathway. Arrows are two-way because the pipeline did not curate directions.

reaction | equation | compartment | EC | gene rule | PMID
D-fructose-1,6-bisphosphate D-glyceraldehyde-3-phosphate-lyase (glycerone-phosphate-forming) | D-fructofuranose 1,6-bisphosphate(4-) <-> D-glyceraldehyde 3-phosphate + glycerone phosphate | intracellular | 4.1.2.13 | Rahaq_3518 or Rahaq_4478 | -
D-glyceraldehyde-3-phosphate:NAD+ oxidoreductase (phosphorylating) | H(+) + NADH(2-) + 3-phosphonato-D-glyceroyl phosphate(4-) <-> D-glyceraldehyde 3-phosphate + NAD(+) + phosphate | intracellular | 1.2.1.12, 1.2.1.13, 1.2.1.59 | Rahaq_2049 or Rahaq_2194 | -
D-glyceraldehyde-3-phosphate aldose-ketose-isomerase | glycerone phosphate <-> D-glyceraldehyde 3-phosphate | intracellular | 5.3.1.1 | Rahaq_4322 | -
D-glyceraldehyde-3-phosphate:NADP+ oxidoreductase (phosphorylating) | H(+) + 3-phosphonato-D-glyceroyl phosphate(4-) + NADPH <-> NADP(+) + D-glyceraldehyde 3-phosphate + phosphate | intracellular | 1.2.1.13, 1.2.1.59 | Rahaq_2049 or Rahaq_2194 | -
Ethanol:NADP+ oxidoreductase | H(+) + NADPH + acetaldehyde <-> ethanol + NADP(+) | intracellular | 1.1.1.1, 1.1.1.184, 1.1.1.191, 1.1.1.2, 1.1.1.21, 1.1.1.215, 1.1.1.263, 1.1.1.265, 1.1.1.283, 1.1.1.71, 1.1.1.72, 1.1.1.79, 1.1.1.91 | Rahaq_1411 or Rahaq_2642 or Rahaq_2865 or Rahaq_4906 | -
ethanol:NAD+ oxidoreductase | H(+) + NADH(2-) + acetaldehyde <-> ethanol + NAD(+) | intracellular | 1.1.1.1, 1.1.1.6, 1.1.1.71, 1.1.1.78 | Rahaq_1411 or Rahaq_2642 or Rahaq_2865 or Rahaq_4906 | -
ethanol:cytochrome c oxidoreductase | 2 H(+) + 2 ferrocytochrome c + acetaldehyde <-> 2 ferricytochrome c + ethanol | intracellular | 1.1.2.8 | Rahaq_1411 or Rahaq_2642 or Rahaq_2865 or Rahaq_4906 | -
ethanol:cytochrome c oxidoreductase | 2 H(+) + 2 a reduced cytochrome cL + acetaldehyde <-> ethanol + 2 Cytochrome cL | intracellular | 1.1.2.7 | Rahaq_1411 or Rahaq_2642 or Rahaq_2865 or Rahaq_4906 | -
(S)-Lactate:NAD+ oxidoreductase | H(+) + NADH(2-) + pyruvate <-> (S)-lactate + NAD(+) | intracellular | 1.1.1.27 | Rahaq_3244 or Rahaq_4854 | -
enzyme N6-(dihydrolipoyl)lysine:NAD+ oxidoreductase | H(+) + NADH(2-) + Enzyme N6-(lipoyl)lysine <-> dihydrolipoylprotein + NAD(+) | intracellular | 1.8.1.4 | Rahaq_3703 or Rahaq_3148 or Rahaq_3149 or Rahaq_3704 or Rahaq_3705 | -
acetyl-CoA:enzyme N6-(dihydrolipoyl)lysine S-acetyltransferase | dihydrolipoylprotein + acetyl-CoA(4-) <-> CoA + [Dihydrolipoyllysine-residue acetyltransferase] S-acetyldihydrolipoyllysine | intracellular | 2.3.1.12 | Rahaq_3704 or Rahaq_3703 or Rahaq_3705 | -
R03270 | H(+) + [Dihydrolipoyllysine-residue acetyltransferase] S-acetyldihydrolipoyllysine + Thiamine diphosphate <-> 2-Hydroxyethyl-ThPP + Enzyme N6-(lipoyl)lysine | intracellular | 1.2.4.1 | Rahaq_3705 or Rahaq_3703 or Rahaq_3704 | -
pyruvate:thiamin diphosphate acetaldehydetransferase (decarboxylating) | H(+) + H(+) + pyruvate + Thiamine diphosphate <-> CO(2) + 2-Hydroxyethyl-ThPP | intracellular | 1.2.4.1, 2.2.1.6, 4.1.1.1 | Rahaq_3705 or Rahaq_3742 or Rahaq_3743 or Rahaq_3858 or Rahaq_4274 or Rahaq_4275 or Rahaq_3703 or Rahaq_3704 | -
ATP:oxaloacetate carboxy-lyase (transphosphorylating;phosphoenolpyruvate-forming) | CO(2) + ADP + phosphoenolpyruvate <-> ATP + oxaloacetate | intracellular | 4.1.1.49 | Rahaq_0256 or Rahaq_4301 | -
GTP:oxaloacetate carboxy-lyase (adding GTP;phosphoenolpyruvate-forming) | H(+) + oxaloacetate + GTP <-> CO(2) + GDP(2-) + phosphoenolpyruvate | intracellular | 4.1.1.32 | Rahaq_0256 or Rahaq_4301 | -
pyruvate:ferredoxin 2-oxidoreductase (CoA-acetylating) | H(+) + CO(2) + reduced ferredoxin + acetyl-CoA(4-) <-> CoA + oxidized ferredoxin + pyruvate | intracellular | 1.2.7.-, 1.2.7.1 | Rahaq_1504 or Rahaq_2592 or Rahaq_3703 or Rahaq_3704 or Rahaq_3705 or Rahaq_4171 or Rahaq_2080 | -
ATP:pyruvate 2-O-phosphotransferase | pyruvate + ATP <-> H(+) + ADP + phosphoenolpyruvate | intracellular | 2.7.1.40 | Rahaq_1996 or Rahaq_2790 or Rahaq_1039 or Rahaq_2805 | -
2-phospho-D-glycerate hydro-lyase (phosphoenolpyruvate-forming) | H2O + phosphoenolpyruvate <-> 2-phospho-D-glycerate | intracellular | 4.2.1.11 | Rahaq_0663 | -
2-Phospho-D-glycerate 2,3-phosphomutase | 3-phospho-D-glycerate <-> 2-phospho-D-glycerate | intracellular | 5.4.2.1, 5.4.2.4 | Rahaq_3125 or Rahaq_3804 or Rahaq_4334 | -
ITP:oxaloacetate carboxy-lyase (adding ITP; phosphoenolpyruvate-forming) | H(+) + CO(2) + phosphoenolpyruvate + IDP <-> ITP(3-) + oxaloacetate | intracellular | 4.1.1.32, 4.1.1.49 | Rahaq_0256 or Rahaq_4301 | -
ATP:D-fructose-6-phosphate 1-phosphotransferase | H(+) + D-fructofuranose 1,6-bisphosphate(4-) + ADP <-> ATP + beta-D-fructofuranose 6-phosphate(2-) | intracellular | 2.7.1.11 | Rahaq_0773 or Rahaq_4324 or Rahaq_0459 or Rahaq_4317 | -
D-Fructose-1,6-bisphosphate 1-phosphohydrolase | H2O + D-fructofuranose 1,6-bisphosphate(4-) <-> beta-D-fructofuranose 6-phosphate(2-) + phosphate | intracellular | 3.1.3.11 | Rahaq_0459 or Rahaq_4317 or Rahaq_0773 or Rahaq_4324 | -
alpha-D-Glucose 6-phosphate ketol-isomerase | beta-D-fructofuranose 6-phosphate(2-) <-> alpha-D-glucose 6-phosphate(2-) | intracellular | 5.3.1.9 | Rahaq_4100 | -
Protein-N(pai)-phosphohistidine:sugar N(pai)-phosphotransferase | 2 H(+) + alpha-D-glucose 6-phosphate(2-) + Protein histidine <-> D-glucopyranose + Protein N(pi)-phospho-L-histidine | intracellular | 2.7.1.69 | Rahaq_0666 or Rahaq_0810 or Rahaq_1103 or Rahaq_1591 or Rahaq_2186 or Rahaq_2947 | -
Protein-N(pai)-phosphohistidine:sugar N(pai)-phosphotransferase | 2 H(+) + arbutin 6-phosphate + Protein histidine <-> hydroquinone O-beta-D-glucopyranoside + Protein N(pi)-phospho-L-histidine | intracellular | 2.7.1.69 | Rahaq_1103 or Rahaq_2399 | -
Protein-N(pai)-phosphohistidine:sugar N(pai)-phosphotransferase | 2 H(+) + salicin-6-phosphate + Protein histidine <-> salicin + Protein N(pi)-phospho-L-histidine | intracellular | 2.7.1.69 | Rahaq_1103 or Rahaq_2399 | -
alpha-D-Glucose 1-phosphate 1,6-phosphomutase | alpha-D-glucose 6-phosphate(2-) <-> alpha-D-glucose 1-phosphate(2-) | intracellular | 5.4.2.10, 5.4.2.2, 5.4.2.5, 5.4.2.6, 5.4.2.8 | Rahaq_3173 | -
alpha-D-glucose-1-phosphate phosphohydrolase | H2O + alpha-D-glucose 1-phosphate(2-) <-> phosphate + alpha-D-glucose | intracellular | 3.1.3.10 | Rahaq_3419 | -
D-glucose 1-epimerase | beta-D-glucose <-> alpha-D-glucose | intracellular | 5.1.3.3 | Rahaq_3123 | -
ATP:alpha-D-glucose 6-phosphotransferase | H(+) + alpha-D-glucose 6-phosphate(2-) + ADP <-> ATP + alpha-D-glucose | intracellular | 2.7.1.1, 2.7.1.2 | Rahaq_1130 | -
alpha-D-Glucose 6-phosphate phosphohydrolase | H2O + alpha-D-glucose 6-phosphate(2-) <-> phosphate + alpha-D-glucose | intracellular | 3.1.3.9 | Rahaq_1130 | -
Polyphosphate:D-glucose 6-phosphotransferase | an oligophosphate + alpha-D-glucose <-> an oligophosphate + alpha-D-glucose 6-phosphate(2-) | intracellular | 2.7.1.63 | Rahaq_1130 | -
Polyphosphate:D-glucose 6-phosphotransferase | beta-D-glucose + an oligophosphate <-> an oligophosphate + beta-D-glucose 6-phosphate(2-) | intracellular | 2.7.1.63 | Rahaq_1130 | -
D-glucose-6-phosphate aldose-ketose-isomerase | beta-D-fructofuranose 6-phosphate(2-) <-> beta-D-glucose 6-phosphate(2-) | intracellular | 5.3.1.9 | Rahaq_4100 | -
ATP:beta-D-glucose 6-phosphotransferase | H(+) + beta-D-glucose 6-phosphate(2-) + ADP <-> beta-D-glucose + ATP | intracellular | 2.7.1.1, 2.7.1.2 | Rahaq_1130 | -
ADP:D-glucose 6-phosphotransferase | H(+) + AMP + beta-D-glucose 6-phosphate(2-) <-> beta-D-glucose + ADP | intracellular | 2.7.1.147 | Rahaq_1130 | -
alpha-D-Glucose 6-phosphate ketol-isomerase | alpha-D-glucose 6-phosphate(2-) <-> beta-D-glucose 6-phosphate(2-) | intracellular | 5.1.3.15, 5.3.1.9 | Rahaq_4100 or Rahaq_2048 | -
Arbutin 6-phosphate glucohydrolase | H2O + arbutin 6-phosphate <-> hydroquinone + beta-D-glucose 6-phosphate(2-) | intracellular | 3.2.1.86 | Rahaq_0193 or Rahaq_1725 or Rahaq_2398 or Rahaq_3882 or Rahaq_4649 or Rahaq_4887 | -
Salicin 6-phosphate glucohydrolase | H2O + salicin-6-phosphate <-> salicyl alcohol + beta-D-glucose 6-phosphate(2-) | intracellular | 3.2.1.86 | Rahaq_0193 or Rahaq_1725 or Rahaq_2398 or Rahaq_3882 or Rahaq_4649 or Rahaq_4887 | -
ADP:D-glucose 6-phosphotransferase | H(+) + AMP + alpha-D-glucose 6-phosphate(2-) <-> ADP + alpha-D-glucose | intracellular | 2.7.1.147 | Rahaq_1130 | -
D-Glucose-1-phosphate:D-glucose-1-phosphate 6-phosphotransferase | alpha-D-glucose 1,6-bisphosphate(4-) + alpha-D-glucose <-> 2 alpha-D-glucose 1-phosphate(2-) | intracellular | 2.7.1.41 | Rahaq_3419 | -
ADP:D-fructose-6-phosphate 1-phosphotransferase | H(+) + AMP + D-fructofuranose 1,6-bisphosphate(4-) <-> ADP + beta-D-fructofuranose 6-phosphate(2-) | intracellular | 2.7.1.146 | Rahaq_0459 or Rahaq_0773 or Rahaq_4317 or Rahaq_4324 | -
ATP:3-phospho-D-glycerate 1-phosphotransferase | 3-phosphonato-D-glyceroyl phosphate(4-) + ADP <-> 3-phospho-D-glycerate + ATP | intracellular | 2.7.2.3 | Rahaq_3519 | -
Acetate:CoA ligase (AMP-forming) | diphosphate(3-) + AMP + acetyl-CoA(4-) <-> CoA + acetate + ATP | intracellular | 6.2.1.1 | Rahaq_0385 | -
Acetate:CoA ligase (ADP-forming) | CoA + acetate + ATP <-> acetyl-CoA(4-) + ADP + phosphate | intracellular | 6.2.1.13 | Rahaq_0385 | -

Genes: Rahaq_3518, Rahaq_4478, Rahaq_1411, Rahaq_2642, Rahaq_2865, Rahaq_4906, Rahaq_3705, Rahaq_3742, Rahaq_3743, Rahaq_3858, Rahaq_4274, Rahaq_4275, Rahaq_3703, Rahaq_3704, Rahaq_3244, Rahaq_4854, Rahaq_1996, Rahaq_2790, Rahaq_1039, Rahaq_2805, Rahaq_0663, Rahaq_3125, Rahaq_3804, Rahaq_4334, Rahaq_2049, Rahaq_2194, Rahaq_4322, Rahaq_0773, Rahaq_4324, Rahaq_0459, Rahaq_4317, Rahaq_0666, Rahaq_0810, Rahaq_1103, Rahaq_1591, Rahaq_2186, Rahaq_2947, Rahaq_4100, Rahaq_3173, Rahaq_1130, Rahaq_2048, Rahaq_3123, Rahaq_3419, Rahaq_3148, Rahaq_3149, Rahaq_3519, Rahaq_2399, Rahaq_0193, Rahaq_1725, Rahaq_2398, Rahaq_3882, Rahaq_4649, Rahaq_4887, Rahaq_0256, Rahaq_4301, Rahaq_0385, Rahaq_1504, Rahaq_2592, Rahaq_4171, Rahaq_2080

Subsystem: Glycolysis / Gluconeogenesis